Pyrimidine catabolism in Eggerthella lenta CC86D54
Subsystem of AGORA2 Eggerthella lenta CC86D54, a genome-scale metabolic model of Eggerthella lenta CC86D54, version 2.01. It holds 10 reactions and 10 genes.

1. DUTP Diphosphatase (DUTPDP), EC 3.6.1.-, 3.6.1.23, 3.6.1.9
   dUTP + H2O => dUMP + H+ + Diphosphate  (cytosol)
   Genes: (Eggerthella_lenta_CC86D54.CDS.2397_CDS or Eggerthella_lenta_CC86D54.CDS.2397) or (Eggerthella_lenta_CC86D54.CDS.504_CDS or Eggerthella_lenta_CC86D54.CDS.504)
   Rhea 10251; KEGG R02100; MetaNetX MNXR97822

2. 5-Nucleotidase (dUMP) (NTD1), EC 3.1.3.5, 3.1.3.89
   dUMP + H2O => Deoxyuridine + phosphate  (cytosol)
   Genes: Eggerthella_lenta_CC86D54.CDS.2801_CDS or Eggerthella_lenta_CC86D54.CDS.2801
   Rhea 29358; KEGG R02102; MetaNetX MNXR102028

3. 5-Nucleotidase (UMP) (NTD2), EC 3.1.3.5
   H2O + UMP => phosphate + Uridine  (cytosol)
   Genes: Eggerthella_lenta_CC86D54.CDS.2801 or Eggerthella_lenta_CC86D54.CDS.2801_CDS
   Rhea 29362; KEGG R00963; MetaNetX MNXR102032

4. 5-Nucleotidase (dCMP) (NTD3), EC 3.1.3.5, 3.1.3.89
   dCMP + H2O => Deoxycytidine + phosphate  (cytosol)
   Genes: Eggerthella_lenta_CC86D54.CDS.2801_CDS or Eggerthella_lenta_CC86D54.CDS.2801
   Rhea 29366; KEGG R01664; MetaNetX MNXR102033

5. Deoxycytidine Deaminase (DCYTD), EC 3.5.4.5
   Deoxycytidine + H2O + H+ => Deoxyuridine + Ammonium  (cytosol)
   Genes: Eggerthella_lenta_CC86D54.CDS.2172_CDS or Eggerthella_lenta_CC86D54.CDS.2172
   Rhea 13436; KEGG R02485; MetaNetX MNXR97207

6. 5-Nucleotidase (CMP) (NTD4), EC 3.1.3.5, 3.1.3.91
   CMP + H2O => Cytidine + phosphate  (cytosol)
   Genes: Eggerthella_lenta_CC86D54.CDS.2801_CDS or Eggerthella_lenta_CC86D54.CDS.2801
   Rhea 29370; KEGG R00511; MetaNetX MNXR102034

7. Cytidine Deaminase (CYTD), EC 3.5.4.5
   Cytidine + H2O + H+ => Ammonium + Uridine  (cytosol)
   Genes: Eggerthella_lenta_CC86D54.CDS.2172 or Eggerthella_lenta_CC86D54.CDS.2172_CDS
   Rhea 16072; KEGG R01878; MetaNetX MNXR97039

8. 5-Nucleotidase (dTMP) (NTD5), EC 3.1.3.35, 3.1.3.5, 3.1.3.89
   dTMP + H2O => phosphate + Thymidine  (cytosol)
   Genes: Eggerthella_lenta_CC86D54.CDS.2801_CDS or Eggerthella_lenta_CC86D54.CDS.2801
   Rhea 11083; KEGG R01569; MetaNetX MNXR102035

9. 5, 6-Dihydrouracil:NAD+ Oxidoreductase (r0236), EC 1.3.1.1
   5,6-dihydrouracil + NAD+ => H+ + NADH + uracil  (cytosol)
   Genes: Eggerthella_lenta_CC86D54.CDS.576_CDS or Eggerthella_lenta_CC86D54.CDS.576
   MetaNetX MNXR5810

10. 5, 6-Dihydrothymine:NAD+ Oxidoreductase (r0330), EC 1.3.1.1
   H+ + NADH + Thymine => 5,6-dihydrothymine + NAD+  (cytosol)
   Genes: Eggerthella_lenta_CC86D54.CDS.576_CDS or Eggerthella_lenta_CC86D54.CDS.576
   KEGG R01414; MetaNetX MNXR105323